Pathway: beta-Alanine metabolism - Pseudomonas kurunegalensis
KEGG pathway pkk00410
Organism: Pseudomonas kurunegalensis (Prokaryotes > Bacteria > other Gammaproteobacteria > Pseudomonas)
Genes are placed on KEGG's reference pathway by orthology. The organism may not use every step.
Class: Metabolism > Metabolism of other amino acids

Pyrimidine degradation, uracil => beta-alanine, thymine => 3-aminoisobutanoate (module M00046, complete in this genome):
(1) Uracil <=> 5,6-Dihydrouracil. 5,6-Dihydrouracil + NAD+ <=> Uracil + NADH + H+ (R00977, EC 1.3.1.1). Catalysed by dihydropyrimidine dehydrogenase (NAD+) subunit PreT: QQ992_18665; dihydropyrimidine dehydrogenase (NAD+) subunit PreA: preA (QQ992_18670).
(2) 5,6-Dihydrouracil <=> 3-Ureidopropionate. 5,6-Dihydrouracil + H2O <=> 3-Ureidopropionate (R02269, EC 3.5.2.2). Catalysed by dihydropyrimidinase: hydA (QQ992_18660).
(3) 3-Ureidopropionate <=> beta-Alanine. 3-Ureidopropionate + H2O <=> beta-Alanine + CO2 + Ammonia (R00905, EC 3.5.1.6). Catalysed by beta-ureidopropionase / N-carbamoyl-L-amino-acid hydrolase: QQ992_03440, QQ992_18650.
(4) New starting compound: Thymine => (R)-5,6-Dihydrothymine. (R)-5,6-Dihydrothymine + NAD+ <=> Thymine + NADH + H+ (R11026, EC 1.3.1.1). Catalysed by dihydropyrimidine dehydrogenase (NAD+) subunit PreT: QQ992_18665; dihydropyrimidine dehydrogenase (NAD+) subunit PreA: preA.
(5) (R)-5,6-Dihydrothymine => (R)-3-Ureidoisobutyrate. (R)-5,6-Dihydrothymine + H2O <=> (R)-3-Ureidoisobutyrate (R03055, EC 3.5.2.2). Catalysed by dihydropyrimidinase: hydA.
(6) (R)-3-Ureidoisobutyrate => (R)-3-Amino-2-methylpropanoate. (R)-3-Ureidoisobutyrate + H2O <=> (R)-3-Amino-2-methylpropanoate + CO2 + Ammonia (R04666, EC 3.5.1.6). Catalysed by beta-ureidopropionase / N-carbamoyl-L-amino-acid hydrolase: QQ992_03440, QQ992_18650.

Further reactions:
  Propanoyl-CoA <=> Propenoyl-CoA. Electron-transferring flavoprotein + Propanoyl-CoA <=> Reduced electron-transferring flavoprotein + Propenoyl-CoA (R04432, EC 1.3.8.1). Catalysed by butyryl-CoA dehydrogenase: QQ992_09075.
  Propenoyl-CoA <=> 3-Hydroxypropionyl-CoA. 3-Hydroxypropionyl-CoA <=> Propenoyl-CoA + H2O (R03045, EC 4.2.1.17). Catalysed by enoyl-CoA hydratase: QQ992_09080, paaF (QQ992_12955); 3-hydroxyacyl-CoA dehydrogenase / enoyl-CoA hydratase / 3-hydroxybutyryl-CoA epimerase / enoyl-CoA isomerase: fadB (QQ992_08605).
  3-Oxopropanoate => Acetyl-CoA. 3-Oxopropanoate + CoA + NAD+ <=> Acetyl-CoA + CO2 + NADH + H+ (R00705, EC 1.2.1.18, 1.2.1.27). Catalysed by malonate-semialdehyde dehydrogenase (acetylating) / methylmalonate-semialdehyde dehydrogenase: QQ992_03325, QQ992_12930, QQ992_24150.
  3-Oxopropanoate => Acetyl-CoA. 3-Oxopropanoate + CoA + NADP+ <=> Acetyl-CoA + CO2 + NADPH + H+ (R00706, EC 1.2.1.18). Catalysed by malonate-semialdehyde dehydrogenase (acetylating) / methylmalonate-semialdehyde dehydrogenase: QQ992_03325, QQ992_12930, QQ992_24150.
  3-Oxopropanoate <=> beta-Alanine. L-Alanine + 3-Oxopropanoate <=> Pyruvate + beta-Alanine (R00907, EC 2.6.1.18). Catalysed by beta-alanine--pyruvate transaminase: QQ992_03320.
  beta-Alanine => Pantothenate. ATP + (R)-Pantoate + beta-Alanine <=> AMP + Diphosphate + Pantothenate (R02473, EC 6.3.2.1). Catalysed by pantoate--beta-alanine ligase: panC (QQ992_24335).
  3-Aminopropanal => beta-Alanine. 3-Aminopropanal + NAD+ + H2O <=> beta-Alanine + NADH + H+ (R00904, EC 1.2.1.3). Catalysed by aldehyde dehydrogenase (NAD+): QQ992_12685.
  4-Aminobutyraldehyde => 4-Aminobutanoate. 4-Aminobutyraldehyde + NAD+ + H2O <=> 4-Aminobutanoate + NADH + H+ (R02549, EC 1.2.1.19, 1.2.1.3). Catalysed by aldehyde dehydrogenase (NAD+): QQ992_12685; aminobutyraldehyde dehydrogenase: QQ992_05715.

Modules complete in this genome:
  Pyrimidine degradation, uracil => beta-alanine, thymine => 3-aminoisobutanoate (M00046)
